A KEGG organism pathway
Organism: Crocodylus porosus (Australian saltwater crocodile) (Eukaryotes > Animals > Reptiles > Crocodylia)
Projected from a reference pathway through KEGG orthologs, so not all of it need apply to this organism.

## Reaction sequence 1
1. Choline => Choline phosphate. ATP + Choline <=> ADP + Choline phosphate (R01021, EC 2.7.1.32). Catalysed by choline/ethanolamine kinase: CHKA (109318194).
2. Choline phosphate => CDP-choline. CTP + Choline phosphate <=> Diphosphate + CDP-choline (R01890, EC 2.7.7.15). Catalysed by choline-phosphate cytidylyltransferase: PCYT1B (109305959), PCYT1A (109308537).
3. CDP-choline => Phosphatidylcholine. CDP-choline + 1,2-Diacyl-sn-glycerol <=> CMP + Phosphatidylcholine (R01321, EC 2.7.8.2). Catalysed by diacylglycerol cholinephosphotransferase: CHPT1 (109315933); choline/ethanolamine phosphotransferase: CEPT1 (109317594).

## Reaction sequence 2
1. Phosphatidylethanolamine => Phosphatidyl-N-methylethanolamine. S-Adenosyl-L-methionine + Phosphatidylethanolamine <=> S-Adenosyl-L-homocysteine + Phosphatidyl-N-methylethanolamine (R02056, EC 2.1.1.17). Catalysed by phosphatidylethanolamine/phosphatidyl-N-methylethanolamine N-methyltransferase: PEMT (109314671).
2. Phosphatidyl-N-methylethanolamine => Phosphatidyl-N-dimethylethanolamine. S-Adenosyl-L-methionine + Phosphatidyl-N-methylethanolamine <=> S-Adenosyl-L-homocysteine + Phosphatidyl-N-dimethylethanolamine (R03424, EC 2.1.1.71). Catalysed by phosphatidylethanolamine/phosphatidyl-N-methylethanolamine N-methyltransferase: PEMT.
3. Phosphatidyl-N-dimethylethanolamine => Phosphatidylcholine. S-Adenosyl-L-methionine + Phosphatidyl-N-dimethylethanolamine <=> S-Adenosyl-L-homocysteine + Phosphatidylcholine (R01320, EC 2.1.1.71). Catalysed by phosphatidylethanolamine/phosphatidyl-N-methylethanolamine N-methyltransferase: PEMT.

## Reaction sequence 3 (genes listed for only part of it)
1. Ethanolamine => Ethanolamine phosphate. ATP + Ethanolamine <=> ADP + Ethanolamine phosphate (R01468, EC 2.7.1.82). Catalysed by ethanolamine kinase: ETNK1 (109316397), ETNK2 (109317754); choline/ethanolamine kinase: CHKA.
2. Ethanolamine phosphate => CDP-ethanolamine. Reaction R02038. No gene is listed for this step.
3. CDP-ethanolamine => Phosphatidylethanolamine. CDP-ethanolamine + 1,2-Diacyl-sn-glycerol <=> CMP + Phosphatidylethanolamine (R02057, EC 2.7.8.1). Catalysed by ethanolaminephosphotransferase: SELENOI (109311568), 109318472; choline/ethanolamine phosphotransferase: CEPT1.

## Reaction sequence 4 (genes listed for only part of it)
1. Phosphatidate => CDP-diacylglycerol. CTP + Phosphatidate <=> Diphosphate + CDP-diacylglycerol (R01799, EC 2.7.7.41). Catalysed by phosphatidate cytidylyltransferase: CDS2 (109317336), CDS1 (109321872).
2. CDP-diacylglycerol => Phosphatidylserine. Reaction R01800. No gene is listed for this step.
3. Phosphatidylserine => Phosphatidylethanolamine. Phosphatidylserine <=> Phosphatidylethanolamine + CO2 (R02055, EC 4.1.1.65). Catalysed by phosphatidylserine decarboxylase: PISD (109312854).

## Further reactions
* Choline => Acetylcholine. Acetyl-CoA + Choline <=> CoA + Acetylcholine (R01023, EC 2.3.1.6). Catalysed by choline O-acetyltransferase: CHAT (109324367).
* Choline phosphate => Choline. Choline phosphate + H2O <=> Choline + Orthophosphate (R06871, EC 3.1.3.75). Catalysed by phosphoethanolamine/phosphocholine phosphatase: PHOSPHO1 (109318926).
* Phosphatidylcholine => Phosphatidate. Phosphatidylcholine + H2O <=> Phosphatidate + Choline (R01310, EC 3.1.4.4). Catalysed by phospholipase D1/2: PLD1 (109308438); phospholipase D3/4: PLD4 (109320631).
* Phosphatidate => 1,2-Diacyl-sn-glycerol. Phosphatidate + H2O <=> 1,2-Diacyl-sn-glycerol + Orthophosphate (R02239, EC 3.1.3.4). Catalysed by phospholipid phosphatase: PLPP3 (109307014), PLPP1 (109307912), PLPP2 (109320472); phosphatidate phosphatase LPIN: LPIN1 (109311642), LPIN3 (109313184), LPIN2 (109317762); diacylglycerol diphosphate phosphatase / phosphatidate phosphatase: PLPP5 (109317298), PLPP4 (109324290).
* 1,2-Diacyl-sn-glycerol => Phosphatidate. ATP + 1,2-Diacyl-sn-glycerol <=> ADP + Phosphatidate (R02240, EC 2.7.1.107). Catalysed by diacylglycerol kinase (ATP): DGKH (109306477), 109308679, DGKB (109309339), DGKE (109315000), DGKD (109315279), DGKI (109316516), DGKZ (109320957), DGKQ (109323569).
* Phosphatidylcholine => 1-Acyl-sn-glycero-3-phosphocholine. Phosphatidylcholine + H2O <=> 1-Acyl-sn-glycero-3-phosphocholine + Fatty acid (R01315, EC 3.1.1.4). Catalysed by secretory phospholipase A2: PLA2G12A (109309394), 109310773, PLA2G12B (109312508), PLA2G1B (109312880), PLA2G10 (109313546), 109314367, 109314368, 109314369, 109314419, 109319321; phospholipase B1, membrane-associated: PLB1 (109319076); cytosolic phospholipase A2: PLA2G4A (109307217), 109320783, 109320784, 109320785, 109320786, 109321068, 109321069, 109321579, PLA2G4F (109321613), 109321619, 109321622, 109321647; calcium-independent phospholipase A2: PLA2G6 (109315942); HRAS-like suppressor 3: 109316012.
* 1-Acyl-sn-glycero-3-phosphocholine => Phosphatidylcholine. Acyl-CoA + 1-Acyl-sn-glycero-3-phosphocholine <=> CoA + Phosphatidylcholine (R01318, EC 2.3.1.23). Catalysed by lysophosphatidylcholine acyltransferase / lyso-PAF acetyltransferase: LPCAT2 (109310504), LPCAT1 (109313643); lysophospholipid acyltransferase 5: LPCAT3 (109319375).
* Phosphatidylcholine => 2-Acyl-sn-glycero-3-phosphocholine. Phosphatidylcholine + H2O <=> 2-Acyl-sn-glycero-3-phosphocholine + Fatty acid (R01316, EC 3.1.1.32). Catalysed by HRAS-like suppressor 3: 109316012.
* 1-Acyl-sn-glycero-3-phosphocholine => sn-Glycero-3-phosphocholine. 1-Acyl-sn-glycero-3-phosphocholine + H2O <=> sn-Glycero-3-phosphocholine + Fatty acid (R02746, EC 3.1.1.5). Catalysed by lysophospholipase I: LYPLA1 (109318715); lysophospholipase III: PLA2G15 (109310385); phospholipase B1, membrane-associated: PLB1; lysophospholipid hydrolase: PNPLA7 (109313801).
* sn-Glycero-3-phosphocholine => sn-Glycerol 3-phosphate + Choline. sn-Glycero-3-phosphocholine + H2O <=> Choline + sn-Glycerol 3-phosphate (R01030, EC 3.1.4.2). Catalysed by glycerophosphocholine phosphodiesterase GPCPD1: GPCPD1 (109319474).
* sn-Glycerol 3-phosphate <=> Glycerone phosphate. sn-Glycerol 3-phosphate + NAD+ <=> Glycerone phosphate + NADH + H+ (R00842, EC 1.1.1.8). Catalysed by glycerol-3-phosphate dehydrogenase (NAD+): GPD1L (109310948), 109323018, GPD1 (109324424).
* Glycerone phosphate => Acylglycerone phosphate. Acyl-CoA + Glycerone phosphate <=> CoA + Acylglycerone phosphate (R01013, EC 2.3.1.42). Catalysed by glyceronephosphate O-acyltransferase: GNPAT (109320008).
* 1-Acyl-sn-glycerol 3-phosphate => Phosphatidate. Phosphatidate + CoA <=> 1-Acyl-sn-glycerol 3-phosphate + Acyl-CoA (R02241, EC 2.3.1.51). Catalysed by lysophosphatidate acyltransferase: AGPAT2 (109314010), 109317650; lysocardiolipin and lysophospholipid acyltransferase: LCLAT1 (109319799); lysophospholipid acyltransferase 1/2: MBOAT2 (109311663), MBOAT1 (109316004); lysophosphatidic acid acyltransferase / lysophosphatidylinositol acyltransferase: AGPAT3 (109305877), AGPAT4 (109320061); lysophosphatidiate acyltransferase: AGPAT5 (109311720).
* sn-Glycerol 3-phosphate <=> Glycerone phosphate. sn-Glycerol 3-phosphate + FAD <=> Glycerone phosphate + FADH2 (R00848, EC 1.1.5.3). Catalysed by glycerol-3-phosphate dehydrogenase: GPD2 (109322895).
* sn-Glycerol 3-phosphate => 1-Acyl-sn-glycerol 3-phosphate. sn-Glycerol 3-phosphate + Acyl-CoA <=> 1-Acyl-sn-glycerol 3-phosphate + CoA (R00851, EC 2.3.1.15). Catalysed by glycerol-3-phosphate O-acyltransferase 1/2: GPAM (109324112); glycerol-3-phosphate O-acyltransferase 3/4: GPAT4 (109317399), GPAT3 (109322272).
* CDP-glycerol => sn-Glycerol 3-phosphate. CDP-glycerol + H2O <=> CMP + sn-Glycerol 3-phosphate (R00855, EC 3.6.1.16). Catalysed by manganese-dependent ADP-ribose/CDP-alcohol diphosphatase: ADPRM (109311086).
* Phosphatidylcholine => Phosphatidylserine. Phosphatidylcholine + L-Serine <=> Phosphatidylserine + Choline (R07377). Catalysed by phosphatidylserine synthase 1: PTDSS1 (109320622).
* Phosphatidylserine => 2-Acyl-sn-glycero-3-phosphoserine. Phosphatidylserine + H2O <=> 2-Acyl-sn-glycero-3-phosphoserine + Fatty acid (R04034, EC 3.1.1.111, 3.1.1.32). Catalysed by phosphatidylserine sn-1 acylhydrolase: PLA1A (109319217); HRAS-like suppressor 3: 109316012.
* 2-Acyl-sn-glycero-3-phosphocholine => sn-Glycero-3-phosphocholine. 2-Acyl-sn-glycero-3-phosphocholine + H2O <=> sn-Glycero-3-phosphocholine + Fatty acid (R02747, EC 3.1.1.5). Catalysed by lysophospholipase II: LYPLA2 (109318382); phospholipase B1, membrane-associated: PLB1; lysophospholipid hydrolase: PNPLA7.
* Phosphatidylethanolamine => Phosphatidate. Phosphatidylethanolamine + H2O <=> Ethanolamine + Phosphatidate (R02051, EC 3.1.4.4). Catalysed by phospholipase D1/2: PLD1; phospholipase D3/4: PLD4.
* Phosphatidylethanolamine => Ethanolamine phosphate + 1,2-Diacyl-sn-glycerol. Phosphatidylethanolamine + H2O <=> 1,2-Diacyl-sn-glycerol + Ethanolamine phosphate (R02052, EC 3.1.4.62). Catalysed by sphingomyelin synthase / ceramide phosphoethanolamine synthase / phosphatidylethanolamine phospholipase C: SGMS2 (109309403), SGMS1 (109312529); ceramide phosphoethanolamine synthase / phosphatidylethanolamine phospholipase C: SAMD8 (109324173).
* Ethanolamine phosphate => Acetaldehyde. Ethanolamine phosphate + H2O <=> Acetaldehyde + Ammonia + Orthophosphate (R00748, EC 4.2.3.2). Catalysed by ethanolamine-phosphate phospho-lyase: ETNPPL (109309396).
* Ethanolamine phosphate => Ethanolamine. Ethanolamine phosphate + H2O <=> Ethanolamine + Orthophosphate (R06870, EC 3.1.3.75). Catalysed by phosphoethanolamine/phosphocholine phosphatase: PHOSPHO1.
* Phosphatidylethanolamine => 1-Acyl-sn-glycero-3-phosphoethanolamine. Phosphatidylethanolamine + H2O <=> 1-Acyl-sn-glycero-3-phosphoethanolamine + Fatty acid (R02053, EC 3.1.1.4). Catalysed by secretory phospholipase A2: PLA2G12A, 109310773, PLA2G12B, PLA2G1B, PLA2G10, 109314367, 109314368, 109314369, 109314419, 109319321; phospholipase B1, membrane-associated: PLB1; cytosolic phospholipase A2: PLA2G4A, 109320783, 109320784, 109320785, 109320786, 109321068, 109321069, 109321579, PLA2G4F, 109321619, 109321622, 109321647; calcium-independent phospholipase A2: PLA2G6; HRAS-like suppressor 3: 109316012.
* 1-Acyl-sn-glycero-3-phosphoethanolamine => sn-Glycero-3-phosphoethanolamine. 1-Acyl-sn-glycero-3-phosphoethanolamine + H2O <=> Fatty acid + sn-Glycero-3-phosphoethanolamine (R03416, EC 3.1.1.5). Catalysed by lysophospholipase I: LYPLA1; phospholipase B1, membrane-associated: PLB1; lysophospholipid hydrolase: PNPLA7.
* sn-Glycero-3-phosphoethanolamine => Ethanolamine + sn-Glycerol 3-phosphate. sn-Glycero-3-phosphoethanolamine + H2O <=> Ethanolamine + sn-Glycerol 3-phosphate (R01470, EC 3.1.4.2). Catalysed by glycerophosphocholine phosphodiesterase GPCPD1: GPCPD1.
* 1-Acyl-sn-glycero-3-phosphoethanolamine => Phosphatidylethanolamine. Phosphatidylethanolamine + CoA <=> 1-Acyl-sn-glycero-3-phosphoethanolamine + Acyl-CoA (R04480, EC 2.3.1.23). Catalysed by lysophospholipid acyltransferase 5: LPCAT3; lysophospholipid acyltransferase 1/2: MBOAT2, MBOAT1.
* Phosphatidylethanolamine => 2-Acyl-sn-glycero-3-phosphoethanolamine. Phosphatidylethanolamine + H2O <=> 2-Acyl-sn-glycero-3-phosphoethanolamine + Fatty acid (R02054, EC 3.1.1.32). Catalysed by HRAS-like suppressor 3: 109316012.
* 2-Acyl-sn-glycero-3-phosphoethanolamine => sn-Glycero-3-phosphoethanolamine. 2-Acyl-sn-glycero-3-phosphoethanolamine + H2O <=> Fatty acid + sn-Glycero-3-phosphoethanolamine (R03417, EC 3.1.1.5). Catalysed by lysophospholipase II: LYPLA2; phospholipase B1, membrane-associated: PLB1; lysophospholipid hydrolase: PNPLA7.
* Phosphatidylethanolamine => Phosphatidylserine. Phosphatidylethanolamine + L-Serine <=> Phosphatidylserine + Ethanolamine (R07376, EC 2.7.8.29). Catalysed by phosphatidylserine synthase 2: PTDSS2 (109318177).
* CDP-diacylglycerol => Phosphatidylglycerophosphate. CDP-diacylglycerol + sn-Glycerol 3-phosphate <=> CMP + Phosphatidylglycerophosphate (R01801, EC 2.7.8.5). Catalysed by CDP-diacylglycerol---glycerol-3-phosphate 3-phosphatidyltransferase: PGS1 (109314886).
* CDP-diacylglycerol + Phosphatidylglycerol => Cardiolipin. Phosphatidylglycerol + CDP-diacylglycerol <=> Cardiolipin + CMP (R02030, EC 2.7.8.41). Catalysed by cardiolipin synthase (CMP-forming): CRLS1 (109319037).
* Monolysocardiolipin => Cardiolipin. Acyl-CoA + Monolysocardiolipin <=> CoA + Cardiolipin (R09037, EC 2.3.1.-). Catalysed by lysocardiolipin and lysophospholipid acyltransferase: LCLAT1.
* 1-Acylglycerophosphoinositol => 1-Phosphatidyl-D-myo-inositol. Acyl-CoA + 1-Acylglycerophosphoinositol <=> CoA + 1-Phosphatidyl-D-myo-inositol (R09034, EC 2.3.1.-). Catalysed by lysocardiolipin and lysophospholipid acyltransferase: LCLAT1; lysophosphatidic acid acyltransferase / lysophosphatidylinositol acyltransferase: AGPAT3, AGPAT4.
* 1-Acyl-sn-glycero-3-phosphoserine => Phosphatidylserine. Acyl-CoA + 1-Acyl-sn-glycero-3-phosphoserine <=> CoA + Phosphatidylserine (R09035, EC 2.3.1.-). Catalysed by lysophospholipid acyltransferase 5: LPCAT3; lysophospholipid acyltransferase 1/2: MBOAT2, MBOAT1.
* 1-Acyl-sn-glycero-3-phosphoglycerol => Phosphatidylglycerol. Acyl-CoA + 1-Acyl-sn-glycero-3-phosphoglycerol <=> CoA + Phosphatidylglycerol (R09036, EC 2.3.1.-). Catalysed by lysophosphatidylcholine acyltransferase / lyso-PAF acetyltransferase: LPCAT2, LPCAT1; lysocardiolipin and lysophospholipid acyltransferase: LCLAT1; lysophosphatidylglycerol acyltransferase 1: LPGAT1 (109319703).

## Compounds on the reference map, across all species
Acyl-CoA; L-Serine; Acetaldehyde; sn-Glycerol 3-phosphate; Glycerone phosphate; Choline; Phosphatidylcholine; Ethanolamine; CDP-diacylglycerol; CDP-choline; Phosphatidylglycerol; Ethanolamine phosphate; Phosphatidylethanolamine; Phosphatidate; CDP-glycerol; CDP-ethanolamine; Choline phosphate; sn-Glycerol 1-phosphate; 1,2-Diacyl-sn-glycerol; sn-Glycero-3-phosphocholine; 1-Acyl-sn-glycerol 3-phosphate; 1-Phosphatidyl-D-myo-inositol; N-Methylethanolamine phosphate; sn-Glycero-3-phosphoethanolamine; Phosphatidyl-N-methylethanolamine; Acetylcholine; Phosphatidylserine; Acylglycerone phosphate; 1-Acylglycerophosphoinositol; L-Serine-phosphoethanolamine; Phosphatidylglycerophosphate; 2-Acyl-sn-glycerol 3-phosphate; 1-Acyl-sn-glycero-3-phosphocholine; 2-Acyl-sn-glycero-3-phosphocholine; Phosphatidyl-N-dimethylethanolamine; 1-Acyl-sn-glycero-3-phosphoethanolamine; 3-(O-Geranylgeranyl)-sn-glycerol 1-phosphate; 2,3-Bis-(O-geranylgeranyl)-sn-glycerol 1-phosphate; 2-Acyl-sn-glycero-3-phosphoethanolamine; 2-Acyl-sn-glycero-3-phosphoserine; Aminoacyl-phosphatidylglycerol; Cardiolipin; Triethanolamine; Diethanolamine; Phosphodimethylethanolamine; CDP-2,3-bis-(O-geranylgeranyl)-sn-glycerol; 1-Acyl-sn-glycero-3-phosphoserine; 1-Acyl-sn-glycero-3-phosphoglycerol; Monolysocardiolipin; Diacylglycerylhomoserine; Diacylglyceryl-N,N,N-trimethylhomoserine; 2,3-Bis-(O-geranylgeranyl)-sn-glycero-1-phospho-L-serine; 2,3-Bis-(O-phytanyl)-sn-glycerol 1-phosphate; Heptaprenylglyceryl phosphate; Heptaprenylglycerol; Diacetylheptaprenylglycerol

This pathway is Glycerophospholipid metabolism - Crocodylus porosus (Australian saltwater crocodile).
KEGG pathway cpoo00564
Class: Metabolism > Lipid metabolism

## Modules complete in this genome
* Phosphatidylcholine (PC) biosynthesis, choline => PC (M00090)
* Phosphatidylcholine (PC) biosynthesis, PE => PC (M00091)

## Related pathways
* Glycolysis / Gluconeogenesis; Glycine, serine and threonine metabolism; Glycerolipid metabolism; Inositol phosphate metabolism; Glycosylphosphatidylinositol (GPI)-anchor biosynthesis; Ether lipid metabolism; Pyruvate metabolism
